Polypeptide chain elongation in Sphingobium psychrophilum

Class: Protein biosynthesis. Proteins placed by automatic annotation (unreviewed entries).

Other members. Genes: efp (HHL08_13580, A0A7X9WWH0)
